Histidine metabolism - Pseudoalteromonas tetraodonis
KEGG pathway ptd00340
Organism: Pseudoalteromonas tetraodonis (Prokaryotes > Bacteria > other Gammaproteobacteria > Pseudoalteromonas)
The steps and any description are KEGG's general ones. This genome's genes are matched to them by orthology.
Class: Metabolism > Amino acid metabolism

Histidine biosynthesis, PRPP => histidine (module M00026, complete in this genome)
1) 5-Phospho-alpha-D-ribose 1-diphosphate <=> 1-(5-Phospho-D-ribosyl)-ATP. 1-(5-Phospho-D-ribosyl)-ATP + Diphosphate <=> ATP + 5-Phospho-alpha-D-ribose 1-diphosphate (R01071, EC 2.4.2.17). Catalysed by ATP phosphoribosyltransferase: hisG (PTET_b0704).
2) 1-(5-Phospho-D-ribosyl)-ATP => Phosphoribosyl-AMP. 1-(5-Phospho-D-ribosyl)-ATP + H2O <=> Phosphoribosyl-AMP + Diphosphate (R04035, EC 3.6.1.31). Catalysed by phosphoribosyl-AMP cyclohydrolase / phosphoribosyl-ATP pyrophosphohydrolase: hisIE (PTET_b0691).
3) Phosphoribosyl-AMP => 5-(5-Phospho-D-ribosylaminoformimino)-1-(5-phosphoribosyl)-imidazole-4-carboxamide. Phosphoribosyl-AMP + H2O <=> 5-(5-Phospho-D-ribosylaminoformimino)-1-(5-phosphoribosyl)-imidazole-4-carboxamide (R04037, EC 3.5.4.19). Catalysed by phosphoribosyl-AMP cyclohydrolase / phosphoribosyl-ATP pyrophosphohydrolase: hisIE.
4) 5-(5-Phospho-D-ribosylaminoformimino)-1-(5-phosphoribosyl)-imidazole-4-carboxamide <=> N-(5'-Phospho-D-1'-ribulosylformimino)-5-amino-1-(5''-phospho-D-ribosyl)-4-imidazolecarboxamide (R04640, EC 5.3.1.16). Catalysed by phosphoribosylformimino-5-aminoimidazole carboxamide ribotide isomerase: hisA (PTET_b0699).
5) N-(5'-Phospho-D-1'-ribulosylformimino)-5-amino-1-(5''-phospho-D-ribosyl)-4-imidazolecarboxamide => D-erythro-1-(Imidazol-4-yl)glycerol 3-phosphate. N-(5'-Phospho-D-1'-ribulosylformimino)-5-amino-1-(5''-phospho-D-ribosyl)-4-imidazolecarboxamide + L-Glutamine <=> D-erythro-1-(Imidazol-4-yl)glycerol 3-phosphate + 1-(5'-Phosphoribosyl)-5-amino-4-imidazolecarboxamide + L-Glutamate (R04558, EC 4.3.2.10). Catalysed by imidazole glycerol-phosphate synthase subunit HisF: hisF (PTET_b0692); imidazole glycerol-phosphate synthase subunit HisH: hisH (PTET_b0700).
6) D-erythro-1-(Imidazol-4-yl)glycerol 3-phosphate => 3-(Imidazol-4-yl)-2-oxopropyl phosphate. D-erythro-1-(Imidazol-4-yl)glycerol 3-phosphate <=> 3-(Imidazol-4-yl)-2-oxopropyl phosphate + H2O (R03457, EC 4.2.1.19). Catalysed by imidazoleglycerol-phosphate dehydratase / histidinol-phosphatase: hisB (PTET_b0701).
7) 3-(Imidazol-4-yl)-2-oxopropyl phosphate <=> L-Histidinol phosphate. L-Histidinol phosphate + 2-Oxoglutarate <=> 3-(Imidazol-4-yl)-2-oxopropyl phosphate + L-Glutamate (R03243, EC 2.6.1.9). Catalysed by histidinol-phosphate aminotransferase: hisC (PTET_b0702).
8) L-Histidinol phosphate => L-Histidinol. L-Histidinol phosphate + H2O <=> L-Histidinol + Orthophosphate (R03013, EC 3.1.3.15). Catalysed by imidazoleglycerol-phosphate dehydratase / histidinol-phosphatase: hisB.
9) L-Histidinol => L-Histidinal. L-Histidinol + NAD+ <=> L-Histidinal + NADH + H+ (R03012, EC 1.1.1.23). Catalysed by histidinol dehydrogenase: hisD (PTET_b0703).
10) L-Histidinal => L-Histidine. L-Histidinal + H2O + NAD+ <=> L-Histidine + NADH + H+ (R01163, EC 1.1.1.23). Catalysed by histidinol dehydrogenase: hisD.

Histidine degradation, histidine => N-formiminoglutamate => glutamate (module M00045, complete in this genome)
1) L-Histidine => Urocanate. L-Histidine <=> Urocanate + Ammonia (R01168, EC 4.3.1.3). Catalysed by histidine ammonia-lyase: hutH (PTET_a0298).
2) Urocanate => 4-Imidazolone-5-propanoate. 4-Imidazolone-5-propanoate <=> Urocanate + H2O (R02914, EC 4.2.1.49). Catalysed by urocanate hydratase: hutU (PTET_a0299).
3) 4-Imidazolone-5-propanoate => N-Formimino-L-glutamate. 4-Imidazolone-5-propanoate + H2O <=> N-Formimino-L-glutamate (R02288, EC 3.5.2.7). Catalysed by imidazolonepropionase: hutI (PTET_a0302).
4) N-Formimino-L-glutamate => N-Formyl-L-glutamate. Reaction R02286. No gene is listed for this step.
5) N-Formyl-L-glutamate => L-Glutamate. Reaction R00525. No gene is listed for this step.
  Alternative to steps 4-5: N-Formimino-L-glutamate => L-Glutamate. N-Formimino-L-glutamate + H2O <=> L-Glutamate + Formamide (R02285, EC 3.5.3.8). Catalysed by formiminoglutamase: hutG (PTET_a0304).

Further reactions
  L-Glutamate + L-Cysteine => gamma-L-Glutamyl-L-cysteine. ATP + L-Glutamate + L-Cysteine <=> ADP + Orthophosphate + gamma-L-Glutamyl-L-cysteine (R00894, EC 6.3.2.2). Catalysed by glutamate---cysteine ligase: gshA (PTET_a1142).
  N-Methylhistamine => Methylimidazole acetaldehyde. N-Methylhistamine + H2O + Oxygen <=> Methylimidazole acetaldehyde + Ammonia + Hydrogen peroxide (R04674, EC 1.4.3.4). Catalysed by monoamine oxidase: PTET_a1979.

Modules complete in this genome
  Histidine biosynthesis, PRPP => histidine (M00026)
  Histidine degradation, histidine => N-formiminoglutamate => glutamate (M00045)
